Organism: Punica granatum
Source: MapMan bin assignment (PLAZA 5.0)

Genes assigned to this bin (1):
- PGR031G2468

MapMan bin: Secondary metabolism > terpenoids > mevalonate pathway > 3-hydroxy-3-methylglutaryl-CoA synthase
Identifier: 9.1.1.2
Parent bin: Secondary metabolism > terpenoids > mevalonate pathway
